Organism: Beta vulgaris
Source: MapMan bin assignment (PLAZA 5.0)

Genes assigned to this bin (1):
- EL10Ac3g05132

MapMan bin: Cell cycle organisation > mitosis and meiosis > meiotic recombination > meiotic double strand break initiation > meiotic topoisomerase-VI complex > accessory component MIDGET
Identifier: 13.3.5.2.1.3
Parent bin: Cell cycle organisation > mitosis and meiosis > meiotic recombination > meiotic double strand break initiation > meiotic topoisomerase-VI complex
